Organism: Rubrobacter taiwanensis. Proteins placed by automatic annotation (unreviewed entries).

Sub-pathway: 2-amino-4-hydroxy-6-hydroxymethyl-7,8-dihydropteridine diphosphate from 7,8-dihydroneopterin triphosphate
Step 3 of 4: dihydroneopterin aldolase (EC 4.1.2.25). Genes: folB (E0L93_01740, A0A4R1BRB1)
  7,8-dihydroneopterin = 6-hydroxymethyl-7,8-dihydropterin + glycolaldehyde [RHEA:10540]
Step 4 of 4: 2-amino-4-hydroxy-6-hydroxymethyldihydropteridine diphosphokinase (EC 2.7.6.3). Genes: folK (E0L93_10405, A0A4R1BGB3)
  6-hydroxymethyl-7,8-dihydropterin + ATP = (7,8-dihydropterin-6-yl)methyl diphosphate + AMP + H(+) [RHEA:11412]

Sub-pathway: 7,8-dihydrofolate from 2-amino-4-hydroxy-6-hydroxymethyl-7,8-dihydropteridine diphosphate and 4-aminobenzoate
Step 1 of 2: dihydropteroate synthase (EC 2.5.1.15). Genes: folP (E0L93_01240, A0A4R1BT66)
  (7,8-dihydropterin-6-yl)methyl diphosphate + 4-aminobenzoate = 7,8-dihydropteroate + diphosphate [RHEA:19949]

Pathway: tetrahydrofolate biosynthesis (cofactor biosynthesis) in Rubrobacter taiwanensis.
